Organism: Glycine max
Source: MapMan bin assignment (MapMan store resource 533)

Genes assigned to this bin (2):
- LOC100799526 (obtusifoliol 14-alpha demethylase)
- LOC100810799 (obtusifoliol 14-alpha demethylase)

MapMan bin: Lipid metabolism > phytosterol metabolism > plant sterol pathway > obtusifoliol 14-alpha demethylase
Identifier: 5.5.1.2
Parent bin: Lipid metabolism > phytosterol metabolism > plant sterol pathway
